# Protein homeostasis > autophagy

Organism: Physcomitrium patens
Source: MapMan bin assignment (PLAZA 5.0)

Protein homeostasis > autophagy > initiation complex (9):
- LOC112274422 (serine/threonine-protein kinase ATG1c)
- LOC112274774 (autophagy-related protein 11)
- LOC112288233 (autophagy-related protein 101)
- LOC112294368 (autophagy-related protein 13b)
- LOC112295440 (serine/threonine-protein kinase ATG1a)
- LOC112295874 (autophagy-related protein 11)
- LOC112296132 (serine/threonine-protein kinase ATG1a)
- Pp3c1_24110
- Pp3c1_24111

Protein homeostasis > autophagy > nucleation complexes (11):
- Pp3c12_920
- LOC112282989 (uncharacterized LOC112282989)
- LOC112294148 (beclin-1-like protein)
- LOC112289660 (uncharacterized LOC112289660)
- LOC112291816 (vacuolar protein sorting 38)
- LOC112286329 (serine/threonine-protein kinase VPS15)
- LOC112294588 (uncharacterized LOC112294588)
- LOC112288042 (phosphatidylinositol 3-kinase, root isoform)
- Pp3c17_680
- LOC112287748 (beclin-1-like protein)
- LOC112292343 (serine/threonine-protein kinase VPS15)

Protein homeostasis > autophagy > phagophore expansion (33):
Pp3c14_15140 LOC112282550 LOC112291763 LOC112276600 Pp3c1_32190 LOC112294909 LOC112275965 LOC112284727 LOC112276795 Pp3c1_39330 LOC112282690 LOC112273485 LOC112291010 LOC112288487 LOC112284232 LOC112286115 LOC112276024 LOC112291022 LOC112278235 LOC112287765 LOC112283452 LOC112285022 LOC112285850 LOC112281341 Pp3c14_15141
LOC112280997 LOC112294604 LOC112281989 LOC112288724 LOC112288974 LOC112279077 LOC112290625 LOC112278085

Identifier: 19.3
Parent bin: Protein homeostasis
Child terms with annotated genes: Protein homeostasis > autophagy > initiation complex (9); Protein homeostasis > autophagy > nucleation complexes (11); Protein homeostasis > autophagy > phagophore expansion (33)
